Methylglyoxal degradation in Thecamonas trahens ATCC 50062

Class: Secondary metabolite metabolism. Proteins placed by automatic annotation (unreviewed entries).

Other members. Genes: AMSG_04007 (A0A0L0D6F4)
